C4 photosynthetic carbon assimilation cycle, NADP-ME type

Organism: Zea mays Ky21
Source: MaizeGDB_E2P2_Ky21 E2P2 pathway table (computationally predicted pathway/genome database)
The source copy stores no step order; order and directions below are inferred from shared metabolites.

Steps:
1. pyruvate + phosphate + ATP <=> H+ + phosphoenolpyruvate + AMP + diphosphate (EC 2.7.9.1; PYRUVATEORTHOPHOSPHATE-DIKINASE-RXN)
   enzyme: pyruvate, phosphate dikinase, encoded by Zm00031ab298930, Zm00031ab298940, Zm00031ab364010
   follows step 4
2. phosphoenolpyruvate + hydrogen carbonate => phosphate + oxaloacetate (EC 4.1.1.31; PEPCARBOX-RXN)
   enzyme: phosphoenolpyruvate carboxylase, encoded by Zm00031ab130900, Zm00031ab212670, Zm00031ab248690, Zm00031ab322260, Zm00031ab385270, Zm00031ab398660, Zm00031ab436910, Zm00031ab446490
3. H+ + NADPH + oxaloacetate <=> (S)-malate + NADP+ (EC 1.1.1.82; MALATE-DEHYDROGENASE-NADP+-RXN)
   enzyme: malate dehydrogenase (NADP(+)), encoded by Zm00031ab040470
4. (S)-malate + NADP+ => pyruvate + CO2 + NADPH (EC 1.1.1.40; MALIC-NADP-RXN)
   enzyme: malate dehydrogenase (oxaloacetate-decarboxylating) (NADP(+)), encoded by Zm00031ab000700, Zm00031ab010990, Zm00031ab040470, Zm00031ab070300, Zm00031ab093090, Zm00031ab120030, Zm00031ab125510, Zm00031ab142040, Zm00031ab154460, Zm00031ab160210, Zm00031ab175160, Zm00031ab231290, Zm00031ab287450, Zm00031ab294660, Zm00031ab297020, Zm00031ab297030, Zm00031ab364230, Zm00031ab385800
5. hydrogen carbonate + H+ <=> CO2 + H2O (EC 4.2.1.1; RXN0-5224)
   enzyme: carbonic anhydrase, encoded by Zm00031ab039450, Zm00031ab039460, Zm00031ab086650, Zm00031ab096640, Zm00031ab104380, Zm00031ab105020, Zm00031ab164650, Zm00031ab164670, Zm00031ab182950, Zm00031ab204780, Zm00031ab328530, Zm00031ab403820

Genes (41): Zm00031ab298930, Zm00031ab298940, Zm00031ab364010, Zm00031ab130900, Zm00031ab212670, Zm00031ab248690, Zm00031ab322260, Zm00031ab385270, Zm00031ab398660, Zm00031ab436910, Zm00031ab446490, Zm00031ab040470, Zm00031ab000700, Zm00031ab010990, Zm00031ab070300, Zm00031ab093090, Zm00031ab120030, Zm00031ab125510, Zm00031ab142040, Zm00031ab154460, Zm00031ab160210, Zm00031ab175160, Zm00031ab231290, Zm00031ab287450, Zm00031ab294660, Zm00031ab297020, Zm00031ab297030, Zm00031ab364230, Zm00031ab385800, Zm00031ab039450, Zm00031ab039460, Zm00031ab086650, Zm00031ab096640, Zm00031ab104380, Zm00031ab105020, Zm00031ab164650, Zm00031ab164670, Zm00031ab182950, Zm00031ab204780, Zm00031ab328530, Zm00031ab403820

Identifier: PWY-241
Synonyms: PCA cycle; C4 photosynthesis
Pathway class: Photosynthesis
Expected taxonomic range: Embryophyta
Evidence in the reference record: computational

Summary (from the reference record of this pathway):
RUBISCO (ribulose bisphosphate carboxylase/oxygenase) has both carboxylase (photosynthetic CO2 fixation) and oxygenase (photorespiration) activity. The carboxylase activity requires high CO2/O2 ratio to fix CO2, whereas the oxygenase activity acts at a decreased CO2/O2 ratio. At the time of RUBISCO's first evolution, atmospheric CO2 concentration was very high and favored carboxylase activity. However, later in evolution, atmospheric O2 began to rise and RUBISCO oxygenase activity increased while carboxylase activity decreased. At current CO2 levels, photorespiration can reduce photosynthesis by more than 40%. C4 plants have evolved to response to lowered CO2 level. The C4 photosynthetic carbon assimilation cycle transports CO2 from mesophyll cells to bundle sheath cells via C4 acids and generates a much higher concentration of CO2 in the bundle sheath cells. The result is a suppression of photorespiration and the maximization of photosynthesis. There are three variations of the C4 photosynthetic carbon assimilation cycle. Here the presented one is the so-called NADP-ME (NADP-malic enzyme) variant, found in major C4 crops such as maize, sorghum, and sugar cane.
